# Chromatin organisation > post-translational histone modification > histone lysine methylation > class-V histone methyltransferase (Suvar)

Organism: Arabidopsis thaliana
Source: MapMan bin assignment (PLAZA 5.0)

Genes assigned to this bin (5):
- SDG20 (SET domain protein 20)
- SUVR1 (histone-lysine N-methyltransferase SUVR2-like protein)
- SUVR2 (SET-domain containing protein lysine methyltransferase family protein)
- SUVR4 (SET-domain containing protein lysine methyltransferase family protein)
- SUVR5 (histone-lysine N-methyltransferase SUVR5)

Identifier: 12.3.3.6
Parent bin: Chromatin organisation > post-translational histone modification > histone lysine methylation
